UMP biosynthesis via de novo pathway in Hallella multisaccharivorax DSM 17128

Class: Pyrimidine metabolism. Proteins placed by automatic annotation (unreviewed entries).

Sub-pathway: (S)-dihydroorotate from bicarbonate
Step 1 of 3: carbamoyl-phosphate synthase (glutamine-hydrolyzing) (EC 6.3.5.5); glutaminase (EC 3.5.1.2). Genes: carA (Premu_1296, F8N9T3)
  hydrogencarbonate + L-glutamine + 2 ATP + H2O = carbamoyl phosphate + L-glutamate + 2 ADP + phosphate + 2 H(+) [RHEA:18633]
  L-glutamine + H2O = L-glutamate + NH4(+) [RHEA:15889]
Step 2 of 3: aspartate carbamoyltransferase (EC 2.1.3.2). Genes: pyrB (Premu_2767, F8NCT0)
  carbamoyl phosphate + L-aspartate = N-carbamoyl-L-aspartate + phosphate + H(+) [RHEA:20013]

Sub-pathway: UMP from orotate
Step 1 of 2: orotate phosphoribosyltransferase (EC 2.4.2.10). Genes: pyrE (Premu_0821, F8N6Y3)
  orotidine 5'-phosphate + diphosphate = orotate + 5-phospho-alpha-D-ribose 1-diphosphate [RHEA:10380]
Step 2 of 2: orotidine-5'-phosphate decarboxylase (EC 4.1.1.23). Genes: pyrF (Premu_1089, F8N8G2)
  orotidine 5'-phosphate + H(+) = UMP + CO2 [RHEA:11596]

Not placed at a step:
Member. Genes: pyrD (Premu_1125, F8N8J8)
  (S)-dihydroorotate + A = orotate + AH2 [RHEA:18073]
